UDP-N-acetyl-alpha-D-glucosamine biosynthesis in Enhydrobacter aerosaccus

Class: Nucleotide-sugar biosynthesis. Proteins placed by automatic annotation (unreviewed entries).

Sub-pathway: UDP-N-acetyl-alpha-D-glucosamine from N-acetyl-alpha-D-glucosamine 1-phosphate
Step 1 of 1: UDP-N-acetylglucosamine diphosphorylase (EC 2.7.7.23); glucosamine-1-phosphate N-acetyltransferase (EC 2.3.1.157). Genes: glmU (SAMN02745126_04259, A0A1T4S0T8)
  N-acetyl-alpha-D-glucosamine 1-phosphate + UTP + H(+) = UDP-N-acetyl-alpha-D-glucosamine + diphosphate [RHEA:13509]
  alpha-D-glucosamine 1-phosphate + acetyl-CoA = N-acetyl-alpha-D-glucosamine 1-phosphate + CoA + H(+) [RHEA:13725]
